EMBL GEMs Acinetobacter schindleri ACE: Anaplerotic Reactions
Organism: Acinetobacter schindleri ACE
8 reactions and 10 genes.
The model file names no subsystems; reactions are grouped by the subsystem or pathway that their identifiers have in BiGG, VMH, KEGG or MetaCyc, so a group may be only a fragment of its pathway.

- Isocitrate → Glyoxylate + Succinate in the cytosol. Isocitrate lyase (EC 4.1.3.1), encoded by WP_076753937.1.
- Acetyl-CoA + Glyoxylate + H2O → CoA + H+ + L-Malate in the cytosol. Malate synthase (EC 2.3.3.9), encoded by WP_076753730.1.
- L-Malate + NAD+ → CO2 + NADH + Pyruvate in the cytosol. Malic enzyme (NAD) (EC 1.1.1.39), encoded by WP_076753339.1.
- L-Malate + NADP+ → CO2 + NADPH + Pyruvate in the cytosol. Malic enzyme (NADP) (EC 1.1.1.40), encoded by FSC11_RS04385.
- H2O + Diphosphate → H+ + 2 Phosphate in the cytosol. Inorganic diphosphatase (EC 3.6.1.1), encoded by WP_004281037.1 or surE or WP_048881476.1 or WP_076753073.1.
- H2O + Inorganic triphosphate → H+ + Phosphate + Diphosphate in the cytosol. Inorganic triphosphatase (EC 3.6.1.25), encoded by surE or WP_048881476.1.
- CO2 + H2O + Phosphoenolpyruvate → H+ + Oxaloacetate + Phosphate in the cytosol. Phosphoenolpyruvate carboxylase (EC 4.1.1.31), encoded by ppc.
- ATP + Oxaloacetate → ADP + CO2 + Phosphoenolpyruvate in the cytosol. Phosphoenolpyruvate carboxykinase (EC 4.1.1.49), encoded by FSC11_RS10435.